Organism: Rattus norvegicus (translated from human by orthology)
Evidence: text mining, prediction, high-throughput screens or automatic expansion of pathway diagrams; not curated as such by hand

Text-mined or predicted regulation:
- Transcription factors without a cited paper, each regulates transcription of [this gene product]: E2f4, Irf3 [ReMap, DoRothEA confidence D]; Fos, Nfya, Nfyb [ENCODE-proximal]

Target: A0A8I5ZME6
Identifier: A0A8I5ZME6